MapMan bin: RNA biosynthesis > DNA-dependent RNA polymerase (Pol) complexes > Pol IV catalytic components > subunit 2
Species: Tarenaya hassleriana
Database: MapMan bin assignment (PLAZA 5.0)
Identifier: 15.1.4.2
Parent bin: RNA biosynthesis > DNA-dependent RNA polymerase (Pol) complexes > Pol IV catalytic components

Genes assigned to this bin (1):
- THA.LOC104812243
